EMBL GEMs Chromohalobacter salexigens DSM 3043: Glycerophospholipid metabolism (part 1 of 2)
Organism: Chromohalobacter salexigens DSM 3043
175 reactions and 22 genes.
The model file names no subsystems; reactions are grouped by the subsystem or pathway that their identifiers have in BiGG, VMH, KEGG or MetaCyc, so a group may be only a fragment of its pathway.

1. Acyl-(acyl carrier protein):phosphate acyltransferase (C12:0)
   Dodecanoyl-ACP (n-C12:0ACP) + H+ + Phosphate => Acyl carrier protein + Dodecanoly-phosphate (n-C12:0)  (cytosol)
   Genes: acpP and plsX

2. Acyl-phosphate:glycerol-3-phosphate acyltransferase (C12:0)
   Dodecanoly-phosphate (n-C12:0) + Glycerol 3-phosphate => 1-dodecanoyl-sn-glycerol 3-phosphate + H+ + Phosphate  (cytosol)
   Genes: WP_035411083.1

3. 1-tetradecanoyl-sn-glycerol 3-phosphate O-acyltransferase (n-C12:0), EC 2.3.1.51
   1-dodecanoyl-sn-glycerol 3-phosphate + Dodecanoyl-ACP (n-C12:0ACP) => Acyl carrier protein + 1,2-didodecanoyl-sn-glycerol 3-phosphate  (cytosol)
   Genes: CSAL_RS02320

4. CDP-diacylglycerol synthetase (n-C12:0), EC 2.7.7.41
   CTP + H+ + 1,2-didodecanoyl-sn-glycerol 3-phosphate => CDP-1,2-didodecanoylglycerol + Diphosphate  (cytosol)
   Genes: CSAL_RS02940

5. Phosphatidylglycerol synthase (n-C12:0), EC 2.7.8.5
   CDP-1,2-didodecanoylglycerol + Glycerol 3-phosphate => CMP + H+ + Phosphatidylglycerophosphate (didodecanoyl, n-C12:0)  (cytosol)
   Genes: pgsA

6. Phosphatidylglycerol phosphate phosphatase (n-C14:0), EC 3.1.3.27
   H2O + Phosphatidylglycerophosphate (didodecanoyl, n-C12:0) => Phosphatidylglycerol (didodecanoyl, n-C12:0) + Phosphate  (cytosol)
   Genes: CSAL_RS13070

7. Phosphatidylserine syntase (n-C12:0), EC 2.7.8.8
   CDP-1,2-didodecanoylglycerol + L-Serine => CMP + H+ + Phosphatidylserine (didodecanoyl, n-C12:0)  (cytosol)
   Genes: pssA

8. Phosphatidylserine decarboxylase (n-C12:0), EC 4.1.1.65
   H+ + Phosphatidylserine (didodecanoyl, n-C12:0) => CO2 + Phosphatidylethanolamine (didodecanoyl, n-C12:0)  (cytosol)
   Genes: WP_011507822.1

9. Phosphatidate phosphatase (n-C12:0)
   H2O + 1,2-didodecanoyl-sn-glycerol 3-phosphate => 1,2-Diacyl-sn-glycerol (didodecanoyl, n-C12:0) + Phosphate  (cytosol)

10. Diacylglycerol kinase (n-C12:0)
   1,2-Diacyl-sn-glycerol (didodecanoyl, n-C12:0) + ATP => ADP + H+ + 1,2-didodecanoyl-sn-glycerol 3-phosphate  (cytosol)
   Genes: yegS or CSAL_RS14810

11. Acylphosphatase (C12:0)
   Dodecanoly-phosphate (n-C12:0) + H2O => Dodecanoate (n-C12:0) + 2 H+ + Phosphate  (cytosol)
   Genes: yccX

12. 2-acyl-glycerophospho-ethanolamine acyltransferase (n-C12:0)
   2-Acyl-sn-glycero-3-phosphoethanolamine (n-C12:0) + ATP + Dodecanoate (n-C12:0) => AMP + Phosphatidylethanolamine (didodecanoyl, n-C12:0) + Diphosphate  (cytosol)
   Genes: CSAL_RS15265

13. 2-acyl-glycerophospho-glycerol acyltransferase (n-C12:0)
   2-Acyl-sn-glycero-3-phosphoglycerol (n-C12:0) + ATP + Dodecanoate (n-C12:0) => AMP + Phosphatidylglycerol (didodecanoyl, n-C12:0) + Diphosphate  (cytosol)
   Genes: CSAL_RS15265

14. Acyl-(acyl carrier protein):phosphate acyltransferase (C14:0)
   H+ + Myristoyl-ACP (n-C14:0ACP) + Phosphate => Acyl carrier protein + Tetradecanoyl-phosphate (n-C14:0)  (cytosol)
   Genes: acpP and plsX

15. Acyl-phosphate:glycerol-3-phosphate acyltransferase (C14:0)
   Glycerol 3-phosphate + Tetradecanoyl-phosphate (n-C14:0) => 1-tetradecanoyl-sn-glycerol 3-phosphate + H+ + Phosphate  (cytosol)
   Genes: WP_035411083.1

16. 1-tetradecanoyl-sn-glycerol 3-phosphate O-acyltransferase (n-C14:0), EC 2.3.1.51
   1-tetradecanoyl-sn-glycerol 3-phosphate + Myristoyl-ACP (n-C14:0ACP) => Acyl carrier protein + 1,2-ditetradecanoyl-sn-glycerol 3-phosphate  (cytosol)
   Genes: CSAL_RS02320

17. CDP-diacylglycerol synthetase (n-C14:0), EC 2.7.7.41
   CTP + H+ + 1,2-ditetradecanoyl-sn-glycerol 3-phosphate => CDP-1,2-ditetradecanoylglycerol + Diphosphate  (cytosol)

18. Phosphatidylglycerol synthase (n-C14:0)
   CDP-1,2-ditetradecanoylglycerol + Glycerol 3-phosphate => CMP + H+ + Phosphatidylglycerophosphate (ditetradecanoyl, n-C14:0)  (cytosol)
   Genes: pgsA

19. Phosphatidylserine syntase (n-C14:0)
   CDP-1,2-ditetradecanoylglycerol + L-Serine => CMP + H+ + Phosphatidylserine (ditetradecanoyl, n-C14:0)  (cytosol)

20. Phosphatidylserine decarboxylase (n-C14:0)
   H+ + Phosphatidylserine (ditetradecanoyl, n-C14:0) => CO2 + Phosphatidylethanolamine (ditetradecanoyl, n-C14:0)  (cytosol)

21. Phosphatidate phosphatase (n-C14:0)
   H2O + 1,2-ditetradecanoyl-sn-glycerol 3-phosphate => 1,2-Diacyl-sn-glycerol (ditetradecanoyl, n-C14:0) + Phosphate  (cytosol)

22. Diacylglycerol kinase (n-C14:0)
   1,2-Diacyl-sn-glycerol (ditetradecanoyl, n-C14:0) + ATP => ADP + H+ + 1,2-ditetradecanoyl-sn-glycerol 3-phosphate  (cytosol)
   Genes: yegS or CSAL_RS14810

23. Acylphosphatase (C14:0)
   H2O + Tetradecanoyl-phosphate (n-C14:0) => 2 H+ + Phosphate + Tetradecanoate (n-C14:0)  (cytosol)
   Genes: yccX

24. 2-acyl-glycerophospho-ethanolamine acyltransferase (n-C14:0)
   2-Acyl-sn-glycero-3-phosphoethanolamine (n-C14:0) + ATP + Tetradecanoate (n-C14:0) => AMP + Phosphatidylethanolamine (ditetradecanoyl, n-C14:0) + Diphosphate  (cytosol)
   Genes: CSAL_RS15265

25. 2-acyl-glycerophospho-glycerol acyltransferase (n-C14:0)
   2-Acyl-sn-glycero-3-phosphoglycerol (n-C14:0) + ATP + Tetradecanoate (n-C14:0) => AMP + Phosphatidylglycerol (ditetradecanoyl, n-C14:0) + Diphosphate  (cytosol)
   Genes: CSAL_RS15265

26. Acyl-(acyl carrier protein):phosphate acyltransferase (C14:1)
   H+ + Phosphate + Cis-tetradec-7-enoyl-[acyl-carrier protein] (n-C14:1) => Acyl carrier protein + Tetradecanoyl-phosphate (n-C14:1)  (cytosol)
   Genes: acpP and plsX

27. Acyl-phosphate:glycerol-3-phosphate acyltransferase (C14:1)
   Glycerol 3-phosphate + Tetradecanoyl-phosphate (n-C14:1) => 1-tetradec-7-enoyl-sn-glycerol 3-phosphate + H+ + Phosphate  (cytosol)
   Genes: WP_035411083.1

28. 1-tetradec-7-enoyl-sn-glycerol 3-phosphate O-acyltransferase (n-C14:1), EC 2.3.1.51
   1-tetradec-7-enoyl-sn-glycerol 3-phosphate + Cis-tetradec-7-enoyl-[acyl-carrier protein] (n-C14:1) => Acyl carrier protein + 1,2-ditetradec-7-enoyl-sn-glycerol 3-phosphate  (cytosol)
   Genes: CSAL_RS02320

29. CDP-diacylglycerol synthetase (n-C14:1), EC 2.7.7.41
   CTP + H+ + 1,2-ditetradec-7-enoyl-sn-glycerol 3-phosphate => CDP-1,2-ditetradec-7-enoylglycerol + Diphosphate  (cytosol)

30. Phosphatidylglycerol synthase (n-C14:1)
   CDP-1,2-ditetradec-7-enoylglycerol + Glycerol 3-phosphate => CMP + H+ + Phosphatidylglycerophosphate (ditetradec-7-enoyl, n-C14:1)  (cytosol)
   Genes: pgsA

31. Phosphatidylserine syntase (n-C14:1)
   CDP-1,2-ditetradec-7-enoylglycerol + L-Serine => CMP + H+ + Phosphatidylserine (ditetradec-7-enoyl, n-C14:1)  (cytosol)

32. Phosphatidylserine decarboxylase (n-C14:1)
   H+ + Phosphatidylserine (ditetradec-7-enoyl, n-C14:1) => CO2 + Phosphatidylethanolamine (ditetradec-7-enoyl, n-C14:1)  (cytosol)

33. Phosphatidate phosphatase (n-C14:1)
   H2O + 1,2-ditetradec-7-enoyl-sn-glycerol 3-phosphate => 1,2-Diacyl-sn-glycerol (ditetradec-7-enoyl, n-C14:1) + Phosphate  (cytosol)

34. Diacylglycerol kinase (n-C14:1)
   1,2-Diacyl-sn-glycerol (ditetradec-7-enoyl, n-C14:1) + ATP => ADP + H+ + 1,2-ditetradec-7-enoyl-sn-glycerol 3-phosphate  (cytosol)
   Genes: yegS or CSAL_RS14810

35. Acylphosphatase (C14:1)
   H2O + Tetradecanoyl-phosphate (n-C14:1) => 2 H+ + Phosphate + Tetradecenoate (n-C14:1)  (cytosol)
   Genes: yccX

36. 2-acyl-glycerophospho-ethanolamine acyltransferase (n-C14:1)
   2-Acyl-sn-glycero-3-phosphoethanolamine (n-C14:1) + ATP + Tetradecenoate (n-C14:1) => AMP + Phosphatidylethanolamine (ditetradec-7-enoyl, n-C14:1) + Diphosphate  (cytosol)
   Genes: CSAL_RS15265

37. 2-acyl-glycerophospho-glycerol acyltransferase (n-C14:1)
   2-Acyl-sn-glycero-3-phosphoglycerol (n-C14:1) + ATP + Tetradecenoate (n-C14:1) => AMP + Phosphatidylglycerol (ditetradec-7-enoyl, n-C14:1) + Diphosphate  (cytosol)
   Genes: CSAL_RS15265

38. Acyl-(acyl carrier protein):phosphate acyltransferase (C16:0)
   H+ + Palmitoyl-ACP (n-C16:0ACP) + Phosphate => Acyl carrier protein + Hexadecanoyl-phosphate (n-C16:0)  (cytosol)
   Genes: acpP and plsX

39. Acyl-phosphate:glycerol-3-phosphate acyltransferase (C16:0)
   Glycerol 3-phosphate + Hexadecanoyl-phosphate (n-C16:0) => 1-hexadecanoyl-sn-glycerol 3-phosphate + H+ + Phosphate  (cytosol)
   Genes: WP_035411083.1

40. 1-hexadecanoyl-sn-glycerol 3-phosphate O-acyltransferase (n-C16:0), EC 2.3.1.51
   1-hexadecanoyl-sn-glycerol 3-phosphate + Palmitoyl-ACP (n-C16:0ACP) => Acyl carrier protein + 1,2-dihexadecanoyl-sn-glycerol 3-phosphate  (cytosol)
   Genes: CSAL_RS02320

41. CDP-diacylglycerol synthetase (n-C16:0), EC 2.7.7.41
   CTP + H+ + 1,2-dihexadecanoyl-sn-glycerol 3-phosphate => CDP-1,2-dihexadecanoylglycerol + Diphosphate  (cytosol)
   Genes: CSAL_RS02940

42. CDPPT160
   CDP-1,2-dihexadecanoylglycerol + Myo-Inositol => CMP + H+ + Phosphatidyl 1D myo inositol  (cytosol)

43. Phosphatidylglycerol synthase (n-C16:0), EC 2.7.8.5
   CDP-1,2-dihexadecanoylglycerol + Glycerol 3-phosphate => CMP + H+ + Phosphatidylglycerophosphate (dihexadecanoyl, n-C16:0)  (cytosol)
   Genes: pgsA

44. Phosphatidylglycerol phosphate phosphatase (n-C16:0), EC 3.1.3.27
   H2O + Phosphatidylglycerophosphate (dihexadecanoyl, n-C16:0) => Phosphatidylglycerol (dihexadecanoyl, n-C16:0) + Phosphate  (cytosol)
   Genes: CSAL_RS13070

45. Phosphatidylserine syntase (n-C16:0), EC 2.7.8.8
   CDP-1,2-dihexadecanoylglycerol + L-Serine => CMP + H+ + Phosphatidylserine (dihexadecanoyl, n-C16:0)  (cytosol)
   Genes: pssA

46. Phosphatidylserine decarboxylase (n-C16:0), EC 4.1.1.65
   H+ + Phosphatidylserine (dihexadecanoyl, n-C16:0) => CO2 + Phosphatidylethanolamine (dihexadecanoyl, n-C16:0)  (cytosol)
   Genes: WP_011507822.1

47. Acylphosphatase (C16:0)
   H2O + Hexadecanoyl-phosphate (n-C16:0) => 2 H+ + Hexadecanoate (n-C16:0) + Phosphate  (cytosol)
   Genes: yccX

48. 2-acyl-glycerophospho-ethanolamine acyltransferase (n-C16:0), EC 2.3.1.40
   2-Acyl-sn-glycero-3-phosphoethanolamine (n-C16:0) + ATP + Hexadecanoate (n-C16:0) => AMP + Phosphatidylethanolamine (dihexadecanoyl, n-C16:0) + Diphosphate  (cytosol)
   Genes: CSAL_RS15265

49. 2-acyl-glycerophospho-glycerol acyltransferase (n-C16:0)
   2-Acyl-sn-glycero-3-phosphoglycerol (n-C16:0) + ATP + Hexadecanoate (n-C16:0) => AMP + Phosphatidylglycerol (dihexadecanoyl, n-C16:0) + Diphosphate  (cytosol)
   Genes: CSAL_RS15265

50. Acyl-(acyl carrier protein):phosphate acyltransferase (C16:1)
   H+ + Cis-hexadec-9-enoyl-[acyl-carrier protein] (n-C16:1) + Phosphate => Acyl carrier protein + Hexadecanoyl-phosphate (n-C16:1)  (cytosol)
   Genes: acpP and plsX

51. Acyl-phosphate:glycerol-3-phosphate acyltransferase (C16:1)
   Glycerol 3-phosphate + Hexadecanoyl-phosphate (n-C16:1) => 1-hexadec-9-enoyl-sn-glycerol 3-phosphate + H+ + Phosphate  (cytosol)
   Genes: WP_035411083.1

52. 1-hexadec-7-enoyl-sn-glycerol 3-phosphate O-acyltransferase (n-C16:1), EC 2.3.1.51
   1-hexadec-9-enoyl-sn-glycerol 3-phosphate + Cis-hexadec-9-enoyl-[acyl-carrier protein] (n-C16:1) => Acyl carrier protein + 1,2-dihexadec-9-enoyl-sn-glycerol 3-phosphate  (cytosol)
   Genes: CSAL_RS02320

53. CDP-diacylglycerol synthetase (n-C16:1), EC 2.7.7.41
   CTP + H+ + 1,2-dihexadec-9-enoyl-sn-glycerol 3-phosphate => CDP-1,2-dihexadec-9-enoylglycerol + Diphosphate  (cytosol)
   Genes: CSAL_RS02940

54. Phosphatidylglycerol synthase (n-C16:1), EC 2.7.8.5
   CDP-1,2-dihexadec-9-enoylglycerol + Glycerol 3-phosphate => CMP + H+ + Phosphatidylglycerophosphate (dihexadec-9-enoyl, n-C16:1)  (cytosol)
   Genes: pgsA

55. Phosphatidylglycerol phosphate phosphatase (n-C16:1), EC 3.1.3.27
   H2O + Phosphatidylglycerophosphate (dihexadec-9-enoyl, n-C16:1) => Phosphatidylglycerol (dihexadec-9-enoyl, n-C16:1) + Phosphate  (cytosol)
   Genes: CSAL_RS13070

56. Phosphatidylserine syntase (n-C16:1), EC 2.7.8.8
   CDP-1,2-dihexadec-9-enoylglycerol + L-Serine => CMP + H+ + Phosphatidylserine (dihexadec-9-enoyl, n-C16:1)  (cytosol)
   Genes: pssA

57. Phosphatidylserine decarboxylase (n-C16:1), EC 4.1.1.65
   H+ + Phosphatidylserine (dihexadec-9-enoyl, n-C16:1) => CO2 + Phosphatidylethanolamine (dihexadec-9enoyl, n-C16:1)  (cytosol)
   Genes: WP_011507822.1

58. Phosphatidate phosphatase (n-C16:1)
   H2O + 1,2-dihexadec-9-enoyl-sn-glycerol 3-phosphate => 1,2-Diacyl-sn-glycerol (dihexadec-9-enoyl, n-C16:1) + Phosphate  (cytosol)

59. Diacylglycerol kinase (n-C16:1)
   1,2-Diacyl-sn-glycerol (dihexadec-9-enoyl, n-C16:1) + ATP => ADP + H+ + 1,2-dihexadec-9-enoyl-sn-glycerol 3-phosphate  (cytosol)
   Genes: yegS or CSAL_RS14810

60. Acylphosphatase (C16:1)
   H2O + Hexadecanoyl-phosphate (n-C16:1) => 2 H+ + Hexadecenoate (n-C16:1) + Phosphate  (cytosol)
   Genes: yccX

61. 2-acyl-glycerophospho-ethanolamine acyltransferase (n-C16:1)
   2-Acyl-sn-glycero-3-phosphoethanolamine (n-C16:1) + ATP + Hexadecenoate (n-C16:1) => AMP + Phosphatidylethanolamine (dihexadec-9enoyl, n-C16:1) + Diphosphate  (cytosol)
   Genes: CSAL_RS15265

62. 2-acyl-glycerophospho-glycerol acyltransferase (n-C16:1)
   2-Acyl-sn-glycero-3-phosphoglycerol (n-C16:1) + ATP + Hexadecenoate (n-C16:1) => AMP + Phosphatidylglycerol (dihexadec-9-enoyl, n-C16:1) + Diphosphate  (cytosol)
   Genes: CSAL_RS15265

63. Acyl-(acyl carrier protein):phosphate acyltransferase (C18:0)
   H+ + Octadecanoyl-ACP (n-C18:0ACP) + Phosphate => Acyl carrier protein + Octadecanoyl-phosphate (n-C18:0)  (cytosol)
   Genes: acpP and plsX

64. Acyl-phosphate:glycerol-3-phosphate acyltransferase (C18:0)
   Glycerol 3-phosphate + Octadecanoyl-phosphate (n-C18:0) => 1-octadecanoyl-sn-glycerol 3-phosphate + H+ + Phosphate  (cytosol)
   Genes: WP_035411083.1

65. 1-octadecanoyl-sn-glycerol 3-phosphate O-acyltransferase (n-C18:0), EC 2.3.1.51
   1-octadecanoyl-sn-glycerol 3-phosphate + Octadecanoyl-ACP (n-C18:0ACP) => Acyl carrier protein + 1,2-dioctadecanoyl-sn-glycerol 3-phosphate  (cytosol)
   Genes: CSAL_RS02320

66. CDP-diacylglycerol synthetase (n-C18:0), EC 2.7.7.41
   CTP + H+ + 1,2-dioctadecanoyl-sn-glycerol 3-phosphate => CDP-1,2-dioctadecanoylglycerol + Diphosphate  (cytosol)
   Genes: CSAL_RS02940

67. Phosphatidylglycerol synthase (n-C18:0), EC 2.7.8.5
   CDP-1,2-dioctadecanoylglycerol + Glycerol 3-phosphate => CMP + H+ + Phosphatidylglycerophosphate (dioctadecanoyl, n-C18:0)  (cytosol)
   Genes: pgsA

68. Phosphatidylglycerol phosphate phosphatase (n-C18:0), EC 3.1.3.27
   H2O + Phosphatidylglycerophosphate (dioctadecanoyl, n-C18:0) => Phosphatidylglycerol (dioctadecanoyl, n-C18:0) + Phosphate  (cytosol)
   Genes: CSAL_RS13070

69. Phosphatidylserine syntase (n-C18:0), EC 2.7.8.8
   CDP-1,2-dioctadecanoylglycerol + L-Serine => CMP + H+ + Phosphatidylserine (dioctadecanoyl, n-C18:0)  (cytosol)
   Genes: pssA

70. Phosphatidylserine decarboxylase (n-C18:0), EC 4.1.1.65
   H+ + Phosphatidylserine (dioctadecanoyl, n-C18:0) => CO2 + Phosphatidylethanolamine (dioctadecanoyl, n-C18:0)  (cytosol)
   Genes: WP_011507822.1

71. Phosphatidate phosphatase (n-C18:0)
   H2O + 1,2-dioctadecanoyl-sn-glycerol 3-phosphate => 1,2-Diacyl-sn-glycerol (dioctadecanoyl, n-C18:0) + Phosphate  (cytosol)

72. Diacylglycerol kinase (n-C18:0)
   1,2-Diacyl-sn-glycerol (dioctadecanoyl, n-C18:0) + ATP => ADP + H+ + 1,2-dioctadecanoyl-sn-glycerol 3-phosphate  (cytosol)
   Genes: yegS or CSAL_RS14810

73. Acylphosphatase (C18:0)
   H2O + Octadecanoyl-phosphate (n-C18:0) => 2 H+ + Octadecanoate (n-C18:0) + Phosphate  (cytosol)
   Genes: yccX

74. 2-acyl-glycerophospho-ethanolamine acyltransferase (n-C18:0), EC 2.3.1.40
   2-Acyl-sn-glycero-3-phosphoethanolamine (n-C18:0) + ATP + Octadecanoate (n-C18:0) => AMP + Phosphatidylethanolamine (dioctadecanoyl, n-C18:0) + Diphosphate  (cytosol)
   Genes: CSAL_RS15265

75. 2-acyl-glycerophospho-glycerol acyltransferase (n-C18:0)
   2-Acyl-sn-glycero-3-phosphoglycerol (n-C18:0) + ATP + Octadecanoate (n-C18:0) => AMP + Phosphatidylglycerol (dioctadecanoyl, n-C18:0) + Diphosphate  (cytosol)
   Genes: CSAL_RS15265

76. Acyl-(acyl carrier protein):phosphate acyltransferase (C18:1)
   H+ + Cis-octadec-11-enoyl-[acyl-carrier protein] (n-C18:1) + Phosphate => Acyl carrier protein + Octadecanoyl-phosphate (n-C18:1)  (cytosol)
   Genes: acpP and plsX

77. Acyl-phosphate:glycerol-3-phosphate acyltransferase (C18:1)
   Glycerol 3-phosphate + Octadecanoyl-phosphate (n-C18:1) => 1-octadec-11-enoyl-sn-glycerol 3-phosphate + H+ + Phosphate  (cytosol)
   Genes: WP_035411083.1

78. 1-octadec-7-enoyl-sn-glycerol 3-phosphate O-acyltransferase (n-C18:1), EC 2.3.1.51
   1-octadec-11-enoyl-sn-glycerol 3-phosphate + Cis-octadec-11-enoyl-[acyl-carrier protein] (n-C18:1) => Acyl carrier protein + 1,2-dioctadec-11-enoyl-sn-glycerol 3-phosphate  (cytosol)
   Genes: CSAL_RS02320

79. CDP-diacylglycerol synthetase (n-C18:1), EC 2.7.7.41
   CTP + H+ + 1,2-dioctadec-11-enoyl-sn-glycerol 3-phosphate => CDP-1,2-dioctadec-11-enoylglycerol + Diphosphate  (cytosol)
   Genes: CSAL_RS02940

80. Phosphatidylglycerol synthase (n-C18:1), EC 2.7.8.5
   CDP-1,2-dioctadec-11-enoylglycerol + Glycerol 3-phosphate => CMP + H+ + Phosphatidylglycerophosphate (dioctadec-11-enoyl, n-C18:1)  (cytosol)
   Genes: pgsA

81. Phosphatidylglycerol phosphate phosphatase (n-C18:1), EC 3.1.3.27
   H2O + Phosphatidylglycerophosphate (dioctadec-11-enoyl, n-C18:1) => Phosphatidylglycerol (dioctadec-11-enoyl, n-C18:1) + Phosphate  (cytosol)
   Genes: CSAL_RS13070

82. Phosphatidylserine syntase (n-C18:1), EC 2.7.8.8
   CDP-1,2-dioctadec-11-enoylglycerol + L-Serine => CMP + H+ + Phosphatidylserine (dioctadec-11-enoyl, n-C18:1)  (cytosol)
   Genes: pssA

83. Phosphatidylserine decarboxylase (n-C18:1), EC 4.1.1.65
   H+ + Phosphatidylserine (dioctadec-11-enoyl, n-C18:1) => CO2 + Phosphatidylethanolamine (dioctadec-11-enoyl, n-C18:1)  (cytosol)
   Genes: WP_011507822.1

84. Phosphatidate phosphatase (n-C18:1)
   H2O + 1,2-dioctadec-11-enoyl-sn-glycerol 3-phosphate => 1,2-Diacyl-sn-glycerol (dioctadec-11-enoyl, n-C18:1) + Phosphate  (cytosol)

85. Diacylglycerol kinase (n-C18:1)
   1,2-Diacyl-sn-glycerol (dioctadec-11-enoyl, n-C18:1) + ATP => ADP + H+ + 1,2-dioctadec-11-enoyl-sn-glycerol 3-phosphate  (cytosol)
   Genes: yegS or CSAL_RS14810

86. Acylphosphatase (C18:1)
   H2O + Octadecanoyl-phosphate (n-C18:1) => 2 H+ + Octadecenoate (n-C18:1) + Phosphate  (cytosol)
   Genes: yccX

87. 2-acyl-glycerophospho-ethanolamine acyltransferase (n-C18:1)
   2-Acyl-sn-glycero-3-phosphoethanolamine (n-C18:1) + ATP + Octadecenoate (n-C18:1) => AMP + Phosphatidylethanolamine (dioctadec-11-enoyl, n-C18:1) + Diphosphate  (cytosol)
   Genes: CSAL_RS15265

88. 2-acyl-glycerophospho-glycerol acyltransferase (n-C18:1)
   2-Acyl-sn-glycero-3-phosphoglycerol (n-C18:1) + ATP + Octadecenoate (n-C18:1) => AMP + Phosphatidylglycerol (dioctadec-11-enoyl, n-C18:1) + Diphosphate  (cytosol)
   Genes: CSAL_RS15265

89. Diacylglycerol kinase (n-C16:0), EC 2.7.1.107
   1,2-Diacyl-sn-glycerol (dihexadecanoyl, n-C16:0) + ATP => ADP + H+ + 1,2-dihexadecanoyl-sn-glycerol 3-phosphate  (cytosol)
   Genes: yegS or CSAL_RS14810

90. Glycerophosphodiester phosphodiesterase (Glycerophosphocholine), EC 3.1.4.46
   Sn-Glycero-3-phosphocholine + H2O => Choline + Glycerol 3-phosphate + H+  (cytosol)
   Genes: CSAL_RS07640 or CSAL_RS10485

91. Glycerol-3-phosphate acyltransferase (C12:0), EC 2.3.1.15
   Dodecanoyl-ACP (n-C12:0ACP) + Glycerol 3-phosphate => 1-dodecanoyl-sn-glycerol 3-phosphate + Acyl carrier protein  (cytosol)
   Genes: WP_011506164.1

92. Glycerol-3-phosphate acyltransferase (C16:0), EC 2.3.1.15
   Glycerol 3-phosphate + Palmitoyl-ACP (n-C16:0ACP) => 1-hexadecanoyl-sn-glycerol 3-phosphate + Acyl carrier protein  (cytosol)
   Genes: WP_011506164.1

93. Glycerol-3-phosphate acyltransferase (C16:1), EC 2.3.1.15
   Glycerol 3-phosphate + Cis-hexadec-9-enoyl-[acyl-carrier protein] (n-C16:1) => 1-hexadec-9-enoyl-sn-glycerol 3-phosphate + Acyl carrier protein  (cytosol)
   Genes: WP_011506164.1